Metabolic network rhea_CANAL of Candida albicans (strain SC5314 / ATCC MYA-2876) (Yeast): one group of reactions.

- hydroxymethylglutaryl-CoA synthase: acetoacetyl-CoA + acetyl-CoA + H2O <=> (3S)-3-hydroxy-3-methylglutaryl-CoA + CoA + H(+) [generic compartment 1]. Genes: ERG13
- glycylpeptide N-tetradecanoyltransferase: N-terminal glycyl-[protein] + tetradecanoyl-CoA <=> N-tetradecanoylglycyl-[protein] + CoA [generic compartment 1]. Genes: NMT1
- histone acetyltransferase: N(6)-acetyl-L-lysyl-[histone] + CoA <=> L-lysyl-[histone] + acetyl-CoA [generic compartment 1]. Genes: ESA1 or RTT109
- protein S-acyltransferase: L-cysteinyl-[protein] + hexadecanoyl-CoA <=> S-hexadecanoyl-L-cysteinyl-[protein] + CoA [generic compartment 1]. Genes: AKR1 or CAALFM_C103920CA or CAALFM_C306990WA or CAALFM_C701480WA or CAALFM_C501440CA or CAALFM_CR00870CA
- N(6)-L-threonylcarbamoyladenine synthase: adenosine(37) in tRNA + L-threonylcarbamoyladenylate <=> N(6)-L-threonylcarbamoyladenosine(37) in tRNA + AMP [generic compartment 1]. Genes: CAALFM_C404920WA
- tRNA(Phe) {7-[3-amino-3-(methoxycarbonyl)propyl]wyosine(37)-N}-methoxycarbonyltransferase: 7-[(3S)-(3-amino-3-methoxycarbonyl)propyl]wyosine(37) in tRNA(Phe) + S-adenosyl-L-methionine + CO2 <=> wybutosine(37) in tRNA(Phe) + S-adenosyl-L-homocysteine [generic compartment 1]. Genes: CAALFM_C101150CA
- protein acetyllysine N-acetyltransferase: N(6)-acetyl-L-lysyl-[protein] + NAD(+) + H2O <=> L-lysyl-[protein] + nicotinamide + 2''-O-acetyl-ADP-D-ribose [generic compartment 1]. Genes: HST1 or HST2 or HST3 or SIR2
- histone acetyltransferase: N(6)-acetyl-L-lysyl-[protein] + CoA <=> L-lysyl-[protein] + acetyl-CoA [generic compartment 1]. Genes: ESA1 or HAT1
- acetyl-CoA C-acetyltransferase: acetoacetyl-CoA + CoA <=> 2 acetyl-CoA [generic compartment 1]. Genes: ERG10
- 5-aminolevulinate synthase: succinyl-CoA + H(+) + glycine <=> CoA + CO2 + 5-aminolevulinate [generic compartment 1]. Genes: HEM1
- glutamate N-acetyltransferase: N-acetyl-L-glutamate + L-ornithine <=> L-glutamate + N(2)-acetyl-L-ornithine [generic compartment 1]. Genes: ECM42
- amino-acid N-acetyltransferase: acetyl-CoA + L-glutamate <=> CoA + N-acetyl-L-glutamate + H(+) [generic compartment 1]. Genes: ECM42 or ARG2

Group: Transferases: acyltransferases (EC 2.3)
